Dorso-ventral axis formation - Drosophila yakuba
KEGG pathway dya04320
Organism: Drosophila yakuba (Eukaryotes > Animals > Insects > Diptera)
Projected from a reference pathway through KEGG orthologs, so not all of it need apply to this organism.
Class: Organismal Systems > Development and regeneration

Interactions and regulation (reference wiring, genes placed by orthology)
Dyak_GE22220 [AOS] inhibits Dyak_GE12201 [EGFR].
Dyak_GE12201 [EGFR] activates Dyak_GE13357 [GRB2].
Dyak_GE21154 [RHO] acts indirectly on Dyak_GE12201 [EGFR].
Dyak_GE18685 [SOS] binds Dyak_GE13357 [GRB2].
Dyak_GE24771 [KRAS] binds Dyak_GE13357 [GRB2].
Dyak_GE24771 [KRAS] activates Dyak_GE16257 [BRAF].
Dyak_GE16257 [BRAF] phosphorylates Dyak_GE17784 [MAP2K1].
Dyak_GE17784 [MAP2K1] phosphorylates Dyak_GE11327 [ERK].
Dyak_GE11327 [ERK] phosphorylates Dyak_GE23965 [ETS1].
Dyak_GE11327 [ERK] inhibits Dyak_GE15223 [ETV6_7] and Dyak_GE14655 [CF2].
Dyak_GE23965 [ETS1] inhibits Dyak_GE16696 [BR-C].
Dyak_GE18580 [BRU] represses expression of Dyak_GE10983 [GRK].
Dyak_GE10983 [GRK] changes state to Dyak_GE10983 [GRK].
Dyak_GE10983 [GRK] activates Dyak_GE12201 [EGFR].
The complex of Dyak_GE13304 [SPIR] + Dyak_GE14785 [FMN2] activates Dyak_GE28688 [K10].
Dyak_GE28688 [K10] acts indirectly on Dyak_GE24428 [SQD].
Dyak_GE21274 [CPEB]/Dyak_GE23969 [CPEB]/Dyak_GE27361 [CPEB] induces expression of Dyak_GE10983 [GRK].

Genes
Dyak_GE10983: uncharacterized protein [K02447]
Dyak_GE11327: uncharacterized protein [K04371; EC 2.7.11.24]
Dyak_GE12201: uncharacterized protein, isoform B [K04361; EC 2.7.10.1]
Dyak_GE13099: uncharacterized protein [K02156]
Dyak_GE13110: uncharacterized protein [K02156]
Dyak_GE13304: uncharacterized protein, isoform B [K02098]
Dyak_GE13357: uncharacterized protein, isoform A [K04364]
Dyak_GE14655: uncharacterized protein, isoform A [K02215]
Dyak_GE14785: uncharacterized protein, isoform F [K02184]
Dyak_GE15223: uncharacterized protein [K03211]
Dyak_GE16257: uncharacterized protein [K04365; EC 2.7.11.1]
Dyak_GE16264: uncharacterized protein, isoform A [K02359; EC 2.4.1.-]
Dyak_N (Dyak_GE16295): N [K02599]
Dyak_GE16330: uncharacterized protein [K02175; EC 2.4.1.62, 2.4.1.-]
Dyak_GE16696: uncharacterized protein [K02174]
Dyak_GE17784: uncharacterized protein, isoform A [K04368; EC 2.7.12.2]
Dyak_GE18580: uncharacterized protein, isoform D [K02177]
Dyak_GE18685: uncharacterized protein, isoform C [K03099]
Dyak_GE21154: uncharacterized protein [K23461; EC 3.4.21.105]
Dyak_GE21274: uncharacterized protein [K02602]
Dyak_GE21382: uncharacterized protein, isoform G [K02360]
Dyak_GE22220: uncharacterized protein [K02104]
Dyak_GE23965: uncharacterized protein, isoform C [K02678]
Dyak_GE23969: uncharacterized protein [K02602]
Dyak_GE24428: uncharacterized protein, isoform B [K03102]
Dyak_GE24771: uncharacterized protein [K07827]
Dyak_GE27361: uncharacterized protein [K02602]
Dyak_GE28287: uncharacterized protein [K02156]
Dyak_GE28688: uncharacterized protein [K02524]
